Ubiquinone biosynthesis in Allobosea psychrotolerans

Class: Cofactor biosynthesis. Proteins placed by automatic annotation (unreviewed entries).

Member: 4-hydroxybenzoate polyprenyltransferase (EC 2.5.1.39). Genes: ubiA (CYD53_111124, A0A2S4M4J8)
  all-trans-octaprenyl diphosphate + 4-hydroxybenzoate = 4-hydroxy-3-(all-trans-octaprenyl)benzoate + diphosphate [RHEA:27782]
Member: 2-methoxy-6-polyprenyl-1,4-benzoquinol methylase (EC 2.1.1.201); demethylmenaquinone methyltransferase (EC 2.1.1.163). Genes: ubiE (CYD53_109141, A0A2S4M6Z6)
  a 2-methoxy-6-(all-trans-polyprenyl)benzene-1,4-diol + S-adenosyl-L-methionine = a 5-methoxy-2-methyl-3-(all-trans-polyprenyl)benzene-1,4-diol + S-adenosyl-L-homocysteine + H(+) [RHEA:28286]
  a 2-demethylmenaquinol + S-adenosyl-L-methionine = a menaquinol + S-adenosyl-L-homocysteine + H(+) [RHEA:42640]
Member: 3-demethylubiquinol 3-O-methyltransferase (EC 2.1.1.64); 2-polyprenyl-6-hydroxyphenol methylase (EC 2.1.1.222). Genes: ubiG (CYD53_107184, A0A2S4M9R0)
  a 3-demethylubiquinol + S-adenosyl-L-methionine = a ubiquinol + S-adenosyl-L-homocysteine + H(+) [RHEA:44380]
  a 3-(all-trans-polyprenyl)benzene-1,2-diol + S-adenosyl-L-methionine = a 2-methoxy-6-(all-trans-polyprenyl)phenol + S-adenosyl-L-homocysteine + H(+) [RHEA:31411]
Other members. Genes: CYD53_1285 (A0A2S4LU44), CYD53_109140 (A0A2S4M6S0), CYD53_102208 (A0A2S4MKP1)
